Organism: Brachypodium distachyon
Source: MapMan bin assignment (PLAZA 5.0)

Genes assigned to this bin (1):
- LOC100821411 (citrate synthase 4, mitochondrial)

MapMan bin: Cellular respiration > tricarboxylic acid cycle > citrate synthase
Identifier: 2.3.1
Parent bin: Cellular respiration > tricarboxylic acid cycle
